Organism: Cucumis sativus L.
Source: MapMan bin assignment (PLAZA 5.0)

Invertase activities (11):
CsaV3_5G005910, CsaV3_3G015320, CsaV3_7G000780, CsaV3_2G025540, CsaV3_4G035700, CsaV3_3G037440, CsaV3_5G003970, CsaV3_2G007220, CsaV3_7G034730, CsaV3_7G024740, CsaV3_5G035590

Synthase (4):
CsaV3_1G005170, CsaV3_1G041400, CsaV3_4G000970, CsaV3_5G020420

Hexokinase (6):
CsaV3_1G039830 CsaV3_1G043010 CsaV3_2G001860 CsaV3_3G045830 CsaV3_6G039140 CsaV3_6G044550

Fructose kinase (3):
CsaV3_5G005580, CsaV3_3G021590, CsaV3_6G006740

MapMan bin: Carbohydrate metabolism > sucrose metabolism > degradation
Identifier: 3.1.4
Parent bin: Carbohydrate metabolism > sucrose metabolism
Child terms with annotated genes: Carbohydrate metabolism > sucrose metabolism > degradation > invertase activities (11); Carbohydrate metabolism > sucrose metabolism > degradation > sucrose synthase (4); Carbohydrate metabolism > sucrose metabolism > degradation > hexokinase (6); Carbohydrate metabolism > sucrose metabolism > degradation > fructose kinase (3)
